L-arginine biosynthesis in Berryella intestinalis

Class: Amino-acid biosynthesis. Proteins placed by automatic annotation (unreviewed entries).

Sub-pathway: N(2)-acetyl-L-ornithine from L-glutamate
Step 1 of 4: amino-acid N-acetyltransferase (EC 2.3.1.1); glutamate N-acetyltransferase (EC 2.3.1.35). Genes: argJ (JI75_08190, A0A0A8B5L5)
  L-glutamate + acetyl-CoA = N-acetyl-L-glutamate + CoA + H(+) [RHEA:24292]
  N(2)-acetyl-L-ornithine + L-glutamate = N-acetyl-L-glutamate + L-ornithine [RHEA:15349]
Step 2 of 4: acetylglutamate kinase (EC 2.7.2.8). Genes: argB (JI75_05730, A0A0A8B3Z8)
  N-acetyl-L-glutamate + ATP = N-acetyl-L-glutamyl 5-phosphate + ADP [RHEA:14629]
Step 3 of 4: N-acetyl-gamma-glutamyl-phosphate reductase (EC 1.2.1.38). Genes: argC (JI75_08195, A0A0A8B5F8)
  N-acetyl-L-glutamate 5-semialdehyde + phosphate + NADP(+) = N-acetyl-L-glutamyl 5-phosphate + NADPH + H(+) [RHEA:21588]

Not placed at a step:
Other members. Genes: argR (JI75_05725, A0A0A8B4A0)
